Target: Trbv23
Organism: Mus musculus (translated from human by orthology)
Identifier: A0A0A6YWQ1

Regulation collected from pathway and interaction resources:
- Ar (Androgen receptor) regulates transcription of Trbv23 [HTRIdb; PMID 20610535]
- Foxp3 (Forkhead box protein P3) regulates transcription of Trbv23 [HTRIdb; PMID 20554955]